Organism: Miscanthus sinensis
Source: MapMan bin assignment (PLAZA 5.0)

Phosphatidate phosphatase (15):
Misin03G137700, Misin05G223100, Misin06G085000, Misin06G223000, Misin06G229000, Misin07G327500, Misin13G095200, Misin16G223600, Misin17G229400, Misin18G191800, Misin19G181800, Misin19G185800, MisinT213000, MisinT241900, MisinT459600

Phosphatidate phosphatase (2):
Misin07G433000, Misin08G229300

Phosphatidate phosphatase (2):
Misin02G381900 Misin02G390200

Phosphatidate phosphatase (2):
Misin08G255100, Misin07G459600

MapMan bin: Lipid metabolism > glycerolipid biosynthesis > diacylglycerol
Identifier: 5.2.2
Parent bin: Lipid metabolism > glycerolipid biosynthesis
Child terms with annotated genes: Lipid metabolism > glycerolipid biosynthesis > diacylglycerol > phosphatidate phosphatase (LPP-alpha) (15); Lipid metabolism > glycerolipid biosynthesis > diacylglycerol > phosphatidate phosphatase (LPP-beta) (2); Lipid metabolism > glycerolipid biosynthesis > diacylglycerol > phosphatidate phosphatase (LPP-gamma) (2); Lipid metabolism > glycerolipid biosynthesis > diacylglycerol > phosphatidate phosphatase (LPP-epsilon) (2)
